One subsystem of Gut microbiome atlas model msp_1407, a genome-scale metabolic model of unclassified Lachnospiraceae (metagenomic species pangenome msp_1407): 12 reactions.
The model file names no subsystems; reactions are grouped by the subsystem or pathway that their identifiers have in BiGG, VMH, KEGG or MetaCyc, so a group may be only a fragment of its pathway.

- 2-Oxoglutarate + L-2-Aminoadipate ⇌ L-Glutamate + 2-Oxoadipate in the cytosol. L-2-Aminoadipate:2-oxoglutarate aminotransferase (EC 2.6.1.39), no gene assigned.
- 2-Oxoglutarate + N-acetyl-LL-2,6-diaminopimelate ⇌ L-Glutamate + L-2-Acetamido-6-oxopimelate in the cytosol. Acetyl-L,L-diaminopimelate aminotransferase (EC 2.6.1.-), no gene assigned.
- 2-Oxoglutarate + N-Succinyl-L-2,6-diaminopimelate ⇌ L-Glutamate + N-Succinyl-L-2-amino-6-oxopimelate in the cytosol. N-Succinyl-L-2,6-diaminoheptanedioate:2-ocoglytarate (EC 2.6.1.17), no gene assigned.
- H2O + Acetyl-CoA + tetrahydrodipicolinate ⇌ CoA + L-2-Acetamido-6-oxopimelate in the cytosol. Acetyl-CoA:L-2,3,4,5-tetrahydrodipicolinate N2-acetyltransferase (EC 2.3.1.89), no gene assigned.
- H2O + N-acetyl-LL-2,6-diaminopimelate → Acetate + LL-2,6-Diaminopimelate in the cytosol. N6-Acetyl-LL-2,6-diaminoheptanedioate amidohydrolase (EC 3.5.1.47), no gene assigned.
- LL-2,6-Diaminopimelate ⇌ meso-2,6-Diaminopimelate in the cytosol. LL-2,6-Diaminoheptanedioate 2-epimerase (EC 5.1.1.7), no gene assigned.
- H+ + meso-2,6-Diaminopimelate → CO2 + L-Lysine in the cytosol. meso-2,6-Diaminoheptanedioate carboxy-lyase (EC 4.1.1.20), no gene assigned.
- H2O + NADP + meso-2,6-Diaminopimelate ⇌ NADPH + NH3 + H+ + L-2-Amino-6-oxopimelate in the cytosol. meso-2,6-diaminoheptanedioate:NADP+ oxidoreductase (deaminating) (EC 1.4.1.16), no gene assigned.
- ATP + meso-2,6-Diaminopimelate + UDP-N-acetylmuramoyl-L-alanyl-D-glutamate → ADP + Phosphate + H+ + UDP-N-acetylmuramoyl-L-alanyl-D-gamma-glutamyl-meso-2-6-diaminopimelate in the cytosol. UDP-N-acetylmuramoyl-L-alanyl-D-glutamate:meso-2,6- (EC 6.3.2.13), no gene assigned.
- ATP + Ala-Ala + UDP-N-acetylmuramoyl-L-alanyl-D-gamma-glutamyl-meso-2-6-diaminopimelate → ADP + Phosphate + H+ + UDP-N-acetylmuramoyl-L-alanyl-D-glutamyl-6-carboxy-L-lysyl-D-alanyl- D-alanine in the cytosol. UDP-N-acetylmuramoyl-L-alanyl-D-glutamyl-meso-2,6- (EC 6.3.2.10, 6.3.2.15), no gene assigned.
- 2-Oxoglutarate + LL-2,6-Diaminopimelate → H2O + L-Glutamate + H+ + tetrahydrodipicolinate in the cytosol. LL-2,6-diaminoheptanedioate:2-oxoglutarate aminotransferase (EC 2.6.1.83), no gene assigned.
- NADP + tetrahydrodipicolinate ⇌ NADPH + H+ + Dihydrodipicolinate in the cytosol. 2,3,4,5-Tetrahydrodipicolinate:NADP+ oxidoreductase (EC 1.3.1.26), no gene assigned.

Subsystem: Lysine biosynthesis